# Porphyrin metabolism - Harpia harpyja (harpy eagle)
KEGG pathway hhar00860
Organism: Harpia harpyja (harpy eagle) (Eukaryotes > Animals > Birds > Accipitriformes)
Genes are placed on KEGG's reference pathway by orthology. The organism may not use every step.
Only part of this genome's gene assignments is listed here.
Class: Metabolism > Metabolism of cofactors and vitamins

## Heme biosynthesis, animals and fungi, glycine => heme (module M00868, complete in this genome)
1) Glycine => 5-Aminolevulinate. Succinyl-CoA + Glycine <=> 5-Aminolevulinate + CoA + CO2 (R00830, EC 2.3.1.37). Catalysed by 5-aminolevulinate synthase: ALAS1 (128137433).
2) 5-Aminolevulinate => Porphobilinogen. 2 5-Aminolevulinate <=> Porphobilinogen + 2 H2O (R00036, EC 4.2.1.24). Catalysed by porphobilinogen synthase: ALAD (128154374).
3) Porphobilinogen => Hydroxymethylbilane. 4 Porphobilinogen + H2O <=> Hydroxymethylbilane + 4 Ammonia (R00084, EC 2.5.1.61). Catalysed by hydroxymethylbilane synthase: HMBS (128140301).
4) Hydroxymethylbilane => Uroporphyrinogen III. Hydroxymethylbilane <=> Uroporphyrinogen III + H2O (R03165, EC 4.2.1.75). Catalysed by uroporphyrinogen-III synthase: UROS (128146784).
5) Uroporphyrinogen III => Coproporphyrinogen III. Uroporphyrinogen III <=> Coproporphyrinogen III + 4 CO2 (R03197, EC 4.1.1.37). Catalysed by uroporphyrinogen decarboxylase: UROD (128147644).
6) Coproporphyrinogen III => Protoporphyrinogen IX. Coproporphyrinogen III + Oxygen <=> Protoporphyrinogen IX + 2 CO2 + 2 H2O (R03220, EC 1.3.3.3). Catalysed by coproporphyrinogen III oxidase: CPOX (128144862).
7) Protoporphyrinogen IX => Protoporphyrin. Protoporphyrinogen IX + 3 Oxygen <=> Protoporphyrin + 3 Hydrogen peroxide (R03222, EC 1.3.3.4). Catalysed by protoporphyrinogen/coproporphyrinogen III oxidase: PPOX (128145958).
8) Protoporphyrin => Heme. Protoporphyrin + Fe2+ <=> Heme + 2 H+ (R00310, EC 4.98.1.1). Catalysed by protoporphyrin/coproporphyrin ferrochelatase: FECH (128136943).

## Heme biosynthesis, bacteria, glutamyl-tRNA => coproporphyrin III => heme (module M00926, partly present)
1) L-Glutamyl-tRNA(Glu) => (S)-4-Amino-5-oxopentanoate. Reaction R04109.
2) (S)-4-Amino-5-oxopentanoate => 5-Aminolevulinate. Reaction R02272.
3) 5-Aminolevulinate => Porphobilinogen. Reaction R00036 (ALAD), as in step 2 of module M00868.
4) Porphobilinogen => Hydroxymethylbilane. Reaction R00084 (HMBS), as in step 3 of module M00868.
5) Hydroxymethylbilane => Uroporphyrinogen III. Reaction R03165 (UROS), as in step 4 of module M00868.
6) Uroporphyrinogen III => Coproporphyrinogen III. Reaction R03197 (UROD), as in step 5 of module M00868.
7) Coproporphyrinogen III => Coproporphyrin III. Coproporphyrinogen III + 3 Oxygen <=> Coproporphyrin III + 3 Hydrogen peroxide (R04178, EC 1.3.3.15). Catalysed by protoporphyrinogen/coproporphyrinogen III oxidase: PPOX.
8) Coproporphyrin III => Fe-coproporphyrin III. Fe-coproporphyrin III + 2 H+ <=> Coproporphyrin III + Fe2+ (R11329, EC 4.99.1.9). Catalysed by protoporphyrin/coproporphyrin ferrochelatase: FECH.
9) Fe-coproporphyrin III => Heme. Reaction R11522.

## Further reactions
* L-Glutamate => L-Glutamyl-tRNA(Glu). tRNA(Glu) + L-Glutamate + ATP <=> L-Glutamyl-tRNA(Glu) + Diphosphate + AMP (R05578, EC 6.1.1.17). Catalysed by glutamyl-tRNA synthetase: EARS2 (128134945); bifunctional glutamyl/prolyl-tRNA synthetase: EPRS1 (128149836).
* Cob(II)yrinate a,c diamide => Adenosyl cobyrinate a,c diamide. 2 ATP + 2 Cob(II)yrinate a,c diamide + [Reduced NADPH---hemoprotein reductase] <=> 2 Triphosphate + 2 Adenosyl cobyrinate a,c diamide + [Oxidized NADPH---hemoprotein reductase] (R12184, EC 2.5.1.17). Catalysed by cob(I)alamin adenosyltransferase: MMAB (128146398).
* Cob(I)yrinate a,c diamide => Adenosyl cobyrinate a,c diamide. Cob(I)yrinate a,c diamide + ATP <=> Adenosyl cobyrinate a,c diamide + Triphosphate (R05220, EC 2.5.1.17). Catalysed by cob(I)alamin adenosyltransferase: MMAB.
* Uroporphyrinogen I => Coproporphyrinogen I. Uroporphyrinogen I <=> Coproporphyrinogen I + 4 CO2 (R04972, EC 4.1.1.37). Catalysed by uroporphyrinogen decarboxylase: UROD.
* Heme <=> Biliverdin + Fe2+. Heme + 3 [Reduced NADPH---hemoprotein reductase] + 3 Oxygen <=> Biliverdin + CO + Fe2+ + 3 [Oxidized NADPH---hemoprotein reductase] + 3 H2O (R00311, EC 1.14.14.18). Catalysed by heme oxygenase 1: HMOX1 (128143306).
* Fe2+ => Fe3+. Oxygen + 4 Fe2+ + 4 H+ <=> 4 Fe3+ + 2 H2O (R00078, EC 1.16.3.1). Catalysed by ferritin heavy chain: 128138197, FTH1 (128152961); ceruloplasmin: CP (128149638); hephaestin: HEPHL1 (128153531), HEPH (128153800); frataxin: FXN (128136300).
* Biliverdin => Bilirubin. Bilirubin + NAD+ <=> Biliverdin + NADH + H+ (R02391, EC 1.3.1.24). Catalysed by biliverdin reductase: BLVRA (128145453); biliverdin reductase / flavin reductase: BLVRB (128138135).
* Bilirubin beta-diglucuronide => D-Urobilinogen. Bilirubin beta-diglucuronide + 2 H2O + 3 Reduced acceptor <=> D-Urobilinogen + 2 D-Glucuronate + 3 Acceptor (R04979, EC 3.2.1.31). Catalysed by beta-glucuronidase: GUSB (128149535).
* Biliverdin => Bilirubin. Bilirubin + NADP+ <=> Biliverdin + NADPH + H+ (R02393, EC 1.3.1.24). Catalysed by biliverdin reductase: BLVRA; biliverdin reductase / flavin reductase: BLVRB.
* Heme => Cytochrome c. Cytochrome c <=> Apocytochrome c + Heme (R02480, EC 4.4.1.17). Catalysed by cytochrome c heme-lyase: 128148223.
* Heme => Heme O. Heme + H2O + trans,trans-Farnesyl diphosphate <=> Heme O + Diphosphate (R07411, EC 2.5.1.141). Catalysed by heme o synthase: 128151080.
* Heme O => Heme A. Heme O + H2O + 2 Acceptor <=> Heme A + 2 Reduced acceptor (R07412, EC 1.17.99.9). Catalysed by heme a synthase: COX15 (128147543).
* Cob(I)alamin => Cobamide coenzyme. ATP + Cob(I)alamin <=> Triphosphate + Cobamide coenzyme (R01492, EC 2.5.1.17). Catalysed by cob(I)alamin adenosyltransferase: MMAB.
* Cobinamide => Adenosyl cobinamide. ATP + Cobinamide <=> Triphosphate + Adenosyl cobinamide (R07268, EC 2.5.1.17). Catalysed by cob(I)alamin adenosyltransferase: MMAB.

## Modules complete in this genome
* Heme biosynthesis, animals and fungi, glycine => heme (M00868)
